A KEGG organism pathway
Organism: Ilyobacter polytropus (Prokaryotes > Bacteria > Fusobacteriota > Ilyobacter)
Projected from a reference pathway through KEGG orthologs, so not all of it need apply to this organism.

## Reaction sequence 1 (genes listed for only part of it)
1. 3-Phospho-D-glycerate => 3-Phosphonooxypyruvate. 3-Phospho-D-glycerate + NAD+ <=> 3-Phosphonooxypyruvate + NADH + H+ (R01513, EC 1.1.1.95). Catalysed by D-3-phosphoglycerate dehydrogenase / 2-oxoglutarate reductase: Ilyop_0567.
2. 3-Phosphonooxypyruvate => O-Phospho-L-serine. O-Phospho-L-serine + 2-Oxoglutarate <=> 3-Phosphonooxypyruvate + L-Glutamate (R04173, EC 2.6.1.52). Catalysed by phosphoserine aminotransferase: Ilyop_2258.
3. O-Phospho-L-serine => L-Serine. Reaction R00582. No gene is listed for this step.

## Reaction sequence 2 (genes listed for only part of it)
1. D-Ribulose 5-phosphate + Formaldehyde => D-arabino-Hex-3-ulose 6-phosphate. Reaction R05338. No gene is listed for this step.
2. D-arabino-Hex-3-ulose 6-phosphate => D-Fructose 6-phosphate. Reaction R05339. No gene is listed for this step.
3. D-Fructose 6-phosphate => D-Fructose 1,6-bisphosphate. ATP + D-Fructose 6-phosphate <=> ADP + D-Fructose 1,6-bisphosphate (R00756, EC 2.7.1.11). Catalysed by 6-phosphofructokinase 1: Ilyop_1000; ATP-dependent phosphofructokinase / diphosphate-dependent phosphofructokinase: Ilyop_2000.
4. D-Fructose 1,6-bisphosphate <=> D-Glyceraldehyde 3-phosphate. D-Fructose 1,6-bisphosphate <=> Glycerone phosphate + D-Glyceraldehyde 3-phosphate (R01068, EC 4.1.2.13). Catalysed by fructose-bisphosphate aldolase, class II: Ilyop_0620, Ilyop_2118.

## Further reactions
Glycine => L-Serine. 5,10-Methylenetetrahydrofolate + Glycine + H2O <=> Tetrahydrofolate + L-Serine (R00945, EC 2.1.2.1). Catalysed by glycine hydroxymethyltransferase: Ilyop_0440.
2-Phospho-D-glycerate <=> Phosphoenolpyruvate. 2-Phospho-D-glycerate <=> Phosphoenolpyruvate + H2O (R00658, EC 4.2.1.11). Catalysed by enolase 1/2/3: Ilyop_1760.
Coenzyme M 7-mercaptoheptanoylthreonine-phosphate heterodisulfide => Coenzyme B + Coenzyme M. Coenzyme B + Coenzyme M + 2 Oxidized ferredoxin <=> Coenzyme M 7-mercaptoheptanoylthreonine-phosphate heterodisulfide + 2 Reduced ferredoxin + 2 H+ (R11931, EC 1.8.7.3). Catalysed by heterodisulfide reductase subunit A2: Ilyop_2564; heterodisulfide reductase subunit B2: Ilyop_2566; heterodisulfide reductase subunit C2: Ilyop_2565.
Coenzyme M 7-mercaptoheptanoylthreonine-phosphate heterodisulfide => Coenzyme B + Coenzyme M. Coenzyme B + Coenzyme M + 2 Coenzyme F420 + 2 Reduced ferredoxin + 2 H+ <=> Coenzyme M 7-mercaptoheptanoylthreonine-phosphate heterodisulfide + 2 Reduced coenzyme F420 + 2 Oxidized ferredoxin (R11928, EC 1.8.98.4). Catalysed by heterodisulfide reductase subunit A2: Ilyop_2564; heterodisulfide reductase subunit B2: Ilyop_2566; heterodisulfide reductase subunit C2: Ilyop_2565.
Coenzyme M 7-mercaptoheptanoylthreonine-phosphate heterodisulfide => Coenzyme B + Coenzyme M. Coenzyme B + Coenzyme M + 2 Reduced ferredoxin + 2 H+ <=> Coenzyme M 7-mercaptoheptanoylthreonine-phosphate heterodisulfide + 2 Oxidized ferredoxin + 2 Hydrogen (R11943, EC 1.8.98.5). Catalysed by heterodisulfide reductase subunit A2: Ilyop_2564; heterodisulfide reductase subunit B2: Ilyop_2566; heterodisulfide reductase subunit C2: Ilyop_2565; F420-non-reducing hydrogenase iron-sulfur subunit: Ilyop_2563.
Coenzyme M 7-mercaptoheptanoylthreonine-phosphate heterodisulfide => Coenzyme B + Coenzyme M. Coenzyme B + Coenzyme M + 2 Reduced ferredoxin + 2 CO2 + 2 H+ <=> Coenzyme M 7-mercaptoheptanoylthreonine-phosphate heterodisulfide + 2 Oxidized ferredoxin + 2 Formate (R11944, EC 1.8.98.6). Catalysed by heterodisulfide reductase subunit A2: Ilyop_2564; heterodisulfide reductase subunit B2: Ilyop_2566; heterodisulfide reductase subunit C2: Ilyop_2565; F420-non-reducing hydrogenase iron-sulfur subunit: Ilyop_2563.
Acetate <=> Acetyl phosphate. ATP + Acetate <=> ADP + Acetyl phosphate (R00315, EC 2.7.2.1). Catalysed by acetate kinase: Ilyop_0542.
Acetyl phosphate <=> Acetyl-CoA. Acetyl-CoA + Orthophosphate <=> CoA + Acetyl phosphate (R00230, EC 2.3.1.8). Catalysed by phosphate acetyltransferase: Ilyop_0541.
D-Fructose 1,6-bisphosphate => D-Fructose 6-phosphate. D-Fructose 1,6-bisphosphate + H2O <=> D-Fructose 6-phosphate + Orthophosphate (R00762, EC 3.1.3.11). Catalysed by fructose-1,6-bisphosphatase II: Ilyop_1361; fructose-1,6-bisphosphatase III: Ilyop_0832.
L-Serine => 5,10-Methylenetetrahydromethanopterin. L-Serine + 5,6,7,8-Tetrahydromethanopterin <=> 5,10-Methylenetetrahydromethanopterin + Glycine + H2O (R09099, EC 2.1.2.1). Catalysed by glycine hydroxymethyltransferase: Ilyop_0440.
2-Phospho-D-glycerate <=> 3-Phospho-D-glycerate (R01518, EC 5.4.2.12). Catalysed by 2,3-bisphosphoglycerate-independent phosphoglycerate mutase: Ilyop_1516.
Formate => CO2. Formate + NAD+ <=> H+ + CO2 + NADH (R00519, EC 1.17.1.9). Catalysed by formate dehydrogenase major subunit: Ilyop_0634.
Acetyl-CoA => Pyruvate. 2 Reduced ferredoxin + Acetyl-CoA + CO2 + 2 H+ <=> 2 Oxidized ferredoxin + Pyruvate + CoA (R01196, EC 1.2.7.1). Catalysed by pyruvate ferredoxin oxidoreductase alpha subunit: Ilyop_0106; pyruvate ferredoxin oxidoreductase beta subunit: Ilyop_0107; pyruvate ferredoxin oxidoreductase delta subunit: Ilyop_0105; pyruvate ferredoxin oxidoreductase gamma subunit: Ilyop_0104.

Name of this pathway: Methane metabolism - Ilyobacter polytropus
KEGG pathway ipo00680
Class: Metabolism > Energy metabolism
